MapMan bin: Protein homeostasis > ubiquitin-proteasome system > 26S proteasome > 19S regulatory particle
Species: Eragrostis curvula
Database: MapMan bin assignment (PLAZA 5.0)
Identifier: 19.2.5.2
Parent bin: Protein homeostasis > ubiquitin-proteasome system > 26S proteasome
Child terms with annotated genes: Protein homeostasis > ubiquitin-proteasome system > 26S proteasome > 19S regulatory particle > ATPase components (15); Protein homeostasis > ubiquitin-proteasome system > 26S proteasome > 19S regulatory particle > non-ATPase components (30)

Protein homeostasis > ubiquitin-proteasome system > 26S proteasome > 19S regulatory particle > ATPase components (15):
EJB05_03146, EJB05_05480, EJB05_06993, EJB05_10400, EJB05_19333, EJB05_19358, EJB05_20408, EJB05_23991, EJB05_24719, EJB05_24757, EJB05_41450, EJB05_41515, EJB05_45867, EJB05_45987, EJB05_56939

Protein homeostasis > ubiquitin-proteasome system > 26S proteasome > 19S regulatory particle > non-ATPase components (30):
EJB05_20242, EJB05_23017, EJB05_47770, EJB05_20267, EJB05_51809, EJB05_09772, EJB05_39452, EJB05_23211, EJB05_55662, EJB05_32288, EJB05_53486, EJB05_07368, EJB05_55703, EJB05_35540, EJB05_40008, EJB05_25283, EJB05_00524, EJB05_47721, EJB05_12210, EJB05_00470, EJB05_39338, EJB05_39360, EJB05_39011, EJB05_20958, EJB05_43741,
EJB05_36274, EJB05_03627, EJB05_41103, EJB05_09733, EJB05_20268
